Galactose metabolism in Acuticoccus sediminis

Class: Carbohydrate metabolism. Proteins placed by automatic annotation (unreviewed entries).

Member: UDP-glucose 4-epimerase (EC 5.1.3.2). Genes: galE (DLJ53_26900, A0A8B2NNP0), galE (DLJ53_04080, A0A8B2P503)
  UDP-alpha-D-glucose = UDP-alpha-D-galactose [RHEA:22168]
